Organism: Sphingomonas oleivorans. Proteins placed by automatic annotation (unreviewed entries).

Sub-pathway: N(2)-acetyl-L-ornithine from L-glutamate
Step 1 of 4: amino-acid N-acetyltransferase (EC 2.3.1.1); glutamate N-acetyltransferase (EC 2.3.1.35). Genes: argJ (CLG96_17850, A0A2T5FTK7)
  L-glutamate + acetyl-CoA = N-acetyl-L-glutamate + CoA + H(+) [RHEA:24292]
  N(2)-acetyl-L-ornithine + L-glutamate = N-acetyl-L-glutamate + L-ornithine [RHEA:15349]
Step 2 of 4: acetylglutamate kinase (EC 2.7.2.8). Genes: argB (CLG96_05080, A0A2T5G390)
  N-acetyl-L-glutamate + ATP = N-acetyl-L-glutamyl 5-phosphate + ADP [RHEA:14629]
Step 3 of 4: N-acetyl-gamma-glutamyl-phosphate reductase (EC 1.2.1.38). Genes: argC (CLG96_15365, A0A2T5FV32)
  N-acetyl-L-glutamate 5-semialdehyde + phosphate + NADP(+) = N-acetyl-L-glutamyl 5-phosphate + NADPH + H(+) [RHEA:21588]
Step 4 of 4: acetylornithine transaminase (EC 2.6.1.11). Genes: argD (CLG96_17460, A0A2T5FTE7)
  N(2)-acetyl-L-ornithine + 2-oxoglutarate = N-acetyl-L-glutamate 5-semialdehyde + L-glutamate [RHEA:18049]

Sub-pathway: carbamoyl phosphate from bicarbonate
Step 1 of 1: carbamoyl-phosphate synthase (glutamine-hydrolyzing) (EC 6.3.5.5). Genes: carA (CLG96_13850, A0A2T5FX38)
  hydrogencarbonate + L-glutamine + 2 ATP + H2O = carbamoyl phosphate + L-glutamate + 2 ADP + phosphate + 2 H(+) [RHEA:18633]
  L-glutamine + H2O = L-glutamate + NH4(+) [RHEA:15889]
Step 1 of 1: carbamoyl-phosphate synthase (glutamine-hydrolyzing) (EC 6.3.5.5); carbamoyl-phosphate synthase (ammonia) (EC 6.3.4.16). Genes: carB (CLG96_13855, A0A2T5FWP6)
  hydrogencarbonate + L-glutamine + 2 ATP + H2O = carbamoyl phosphate + L-glutamate + 2 ADP + phosphate + 2 H(+) [RHEA:18633]
  hydrogencarbonate + NH4(+) + 2 ATP = carbamoyl phosphate + 2 ADP + phosphate + 2 H(+) [RHEA:18029]

Sub-pathway: L-arginine from L-ornithine and carbamoyl phosphate
Step 2 of 3: argininosuccinate synthase (EC 6.3.4.5). Genes: argG (CLG96_05030, A0A2T5G2T1)
  L-citrulline + L-aspartate + ATP = 2-(N(omega)-L-arginino)succinate + AMP + diphosphate + H(+) [RHEA:10932]
Step 3 of 3: argininosuccinate lyase (EC 4.3.2.1). Genes: argH (CLG96_16790, A0A2T5FU49)
  2-(N(omega)-L-arginino)succinate = fumarate + L-arginine [RHEA:24020]

Pathway: L-arginine biosynthesis (amino-acid biosynthesis) in Sphingomonas oleivorans.
